Purine metabolism in Bacillus plakortidis DSM 19153
Subsystem of EMBL GEMs Bacillus plakortidis DSM 19153, a genome-scale metabolic model of Bacillus plakortidis DSM 19153. It holds 4 reactions and 3 genes.
The model file names no subsystems; reactions are grouped by the subsystem or pathway that their identifiers have in BiGG, VMH, KEGG or MetaCyc, so a group may be only a fragment of its pathway.

1. Allantoin transport in via proton symport (ALLTNt2r)
   Allantoin [extracellular space] + H+ [extracellular space] <=> Allantoin [cytosol] + H+ [cytosol]

2. Deoxyadenosine kinase (DADNK), EC 2.7.1.76
   ATP + Deoxyadenosine => ADP + DAMP + H+  (cytosol)
   Genes: WP_038482131.1

3. Deoxyguanosine kinase (DGNSK), EC 2.7.1.113, 2.7.1.145, 2.7.1.74
   ATP + Deoxyguanosine => ADP + DGMP + H+  (cytosol)
   Genes: WP_038482128.1

4. Nucleoside diphosphate kinase  ATPIDP (NDPK9), EC 2.7.4.6
   ATP + IDP => ADP + ITP  (cytosol)
   Genes: WP_038485682.1

Genes: WP_038482131.1, WP_038482128.1, WP_038485682.1